Folate biosynthesis - Microbacterium esteraromaticum
KEGG pathway mest00790
Organism: Microbacterium esteraromaticum (Prokaryotes > Bacteria > Actinomycetota > Microbacterium)
The steps and any description are KEGG's general ones. This genome's genes are matched to them by orthology.
Class: Metabolism > Metabolism of cofactors and vitamins

Tetrahydrofolate biosynthesis, GTP => THF (module M00126, partly present):
(1) GTP => Formamidopyrimidine nucleoside triphosphate. GTP + H2O <=> Formamidopyrimidine nucleoside triphosphate (R00428, EC 3.5.4.16). Catalysed by GTP cyclohydrolase IA: PTQ19_02070.
(2) Formamidopyrimidine nucleoside triphosphate => 2,5-Diaminopyrimidine nucleoside triphosphate. Formamidopyrimidine nucleoside triphosphate + H2O <=> 2,5-Diaminopyrimidine nucleoside triphosphate + Formate (R05046, EC 3.5.4.16). Catalysed by GTP cyclohydrolase IA: PTQ19_02070.
(3) 2,5-Diaminopyrimidine nucleoside triphosphate <=> 2,5-Diamino-6-(5'-triphosphoryl-3',4'-trihydroxy-2'-oxopentyl)-amino-4-oxopyrimidine (R05048, EC 3.5.4.16). Catalysed by GTP cyclohydrolase IA: PTQ19_02070.
(4) 2,5-Diamino-6-(5'-triphosphoryl-3',4'-trihydroxy-2'-oxopentyl)-amino-4-oxopyrimidine => 7,8-Dihydroneopterin 3'-triphosphate. 7,8-Dihydroneopterin 3'-triphosphate + H2O <=> 2,5-Diamino-6-(5'-triphosphoryl-3',4'-trihydroxy-2'-oxopentyl)-amino-4-oxopyrimidine (R04639, EC 3.5.4.16). Catalysed by GTP cyclohydrolase IA: PTQ19_02070.
(5) 7,8-Dihydroneopterin 3'-triphosphate => Dihydroneopterin phosphate. Reaction R04638. No gene is listed for this step.
(6) Dihydroneopterin phosphate => 7,8-Dihydroneopterin. Reaction R04621. No gene is listed for this step.
(7) 7,8-Dihydroneopterin => 6-(Hydroxymethyl)-7,8-dihydropterin. 7,8-Dihydroneopterin <=> Glycolaldehyde + 6-(Hydroxymethyl)-7,8-dihydropterin (R03504, EC 4.1.2.25). Catalysed by 7,8-dihydroneopterin aldolase/epimerase/oxygenase: folB (PTQ19_02080).
(8) 6-(Hydroxymethyl)-7,8-dihydropterin => 6-Hydroxymethyl-7,8-dihydropterin diphosphate. ATP + 6-(Hydroxymethyl)-7,8-dihydropterin <=> AMP + 6-Hydroxymethyl-7,8-dihydropterin diphosphate (R03503, EC 2.7.6.3). Catalysed by 2-amino-4-hydroxy-6-hydroxymethyldihydropteridine diphosphokinase: folK (PTQ19_02085).
(9) From the product of step 7: 6-(Hydroxymethyl)-7,8-dihydropterin => Dihydropteroate. 6-(Hydroxymethyl)-7,8-dihydropterin + 4-Aminobenzoate <=> Dihydropteroate + H2O (R03066, EC 2.5.1.15). Catalysed by dihydropteroate synthase: folP (PTQ19_02075).
(10) From the product of step 8: 6-Hydroxymethyl-7,8-dihydropterin diphosphate => Dihydropteroate. 6-Hydroxymethyl-7,8-dihydropterin diphosphate + 4-Aminobenzoate <=> Diphosphate + Dihydropteroate (R03067, EC 2.5.1.15). Catalysed by dihydropteroate synthase: folP.
(11) Dihydropteroate => Dihydrofolate. ATP + Dihydropteroate + L-Glutamate <=> ADP + Orthophosphate + Dihydrofolate (R02237, EC 6.3.2.12, 6.3.2.17). Catalysed by dihydrofolate synthase / folylpolyglutamate synthase: PTQ19_09040.
(12) Dihydrofolate <=> Tetrahydrofolate. Tetrahydrofolate + NAD+ <=> Dihydrofolate + NADH + H+ (R00936, EC 1.5.1.3). Catalysed by dihydrofolate reductase: PTQ19_06030. Alternatively: Tetrahydrofolate + NADP+ <=> Dihydrofolate + NADPH + H+ (R00939, EC 1.5.1.3). Catalysed by dihydrofolate reductase: PTQ19_06030.

Molybdenum cofactor biosynthesis, GTP => molybdenum cofactor (module M00880, partly present):
(1) GTP => (8S)-3',8-Cyclo-7,8-dihydroguanosine 5'-triphosphate. GTP + S-Adenosyl-L-methionine + Reduced acceptor <=> (8S)-3',8-Cyclo-7,8-dihydroguanosine 5'-triphosphate + 5'-Deoxyadenosine + L-Methionine + Acceptor (R09394, EC 4.1.99.22). Catalysed by GTP 3',8-cyclase: moaA (PTQ19_13285).
(2) (8S)-3',8-Cyclo-7,8-dihydroguanosine 5'-triphosphate => Precursor Z. (8S)-3',8-Cyclo-7,8-dihydroguanosine 5'-triphosphate + H2O <=> Precursor Z + Diphosphate (R11372, EC 4.6.1.17). Catalysed by cyclic pyranopterin monophosphate synthase: moaC (PTQ19_13255).
(3) Precursor Z => Molybdopterin. Precursor Z + 2 Thiocarboxy-[sulfur-carrier protein] <=> Molybdopterin + 2 Sulfur-carrier protein (R09395, EC 2.8.1.12). Catalysed by molybdopterin synthase catalytic subunit: PTQ19_13245.
(4) Molybdopterin => Adenylated molybdopterin. Reaction R09726. No gene is listed for this step.
(5) Adenylated molybdopterin => Molybdoenzyme molybdenum cofactor. Adenylated molybdopterin + Molybdate <=> Molybdoenzyme molybdenum cofactor + AMP + H2O (R09735, EC 2.10.1.1). Catalysed by molybdopterin molybdotransferase: PTQ19_13260.

Further reactions:
- GTP => 2,5-Diamino-6-(5-phospho-D-ribosylamino)pyrimidin-4(3H)-one. GTP + 4 H2O <=> Formate + 2,5-Diamino-6-(5-phospho-D-ribosylamino)pyrimidin-4(3H)-one + 2 Orthophosphate (R00425, EC 3.5.4.25). Catalysed by 3,4-dihydroxy 2-butanone 4-phosphate synthase / GTP cyclohydrolase II: ribA (PTQ19_04210).
- 7,8-Dihydroneopterin => 7,8-Dihydroxanthopterin. 7,8-Dihydroneopterin + Oxygen <=> 7,8-Dihydroxanthopterin + Formate + Glycolaldehyde (R11037, EC 1.13.11.81). Catalysed by 7,8-dihydroneopterin aldolase/epimerase/oxygenase: folB.
- 7,8-Dihydroneopterin <=> 7,8-Dihydromonapterin (R11073, EC 5.1.99.8). Catalysed by 7,8-dihydroneopterin aldolase/epimerase/oxygenase: folB.
- Dihydrofolate <=> Folate. Dihydrofolate + NAD+ <=> Folate + NADH + H+ (R02235, EC 1.5.1.3). Catalysed by dihydrofolate reductase: PTQ19_06030.
- Folate => Tetrahydrofolate. Tetrahydrofolate + 2 NAD+ <=> Folate + 2 NADH + 2 H+ (R00937, EC 1.5.1.3). Catalysed by dihydrofolate reductase: PTQ19_06030.
- Tetrahydrofolate <=> THF-L-glutamate. ATP + Tetrahydrofolate + L-Glutamate <=> ADP + Orthophosphate + THF-L-glutamate (R00942, EC 6.3.2.17). Catalysed by dihydrofolate synthase / folylpolyglutamate synthase: PTQ19_09040.
- Folate => Tetrahydrofolate. Tetrahydrofolate + 2 NADP+ <=> Folate + 2 NADPH + 2 H+ (R00940, EC 1.5.1.3). Catalysed by dihydrofolate reductase: PTQ19_06030.
- Dihydrofolate <=> Folate. Dihydrofolate + NADP+ <=> Folate + NADPH + H+ (R02236, EC 1.5.1.3). Catalysed by dihydrofolate reductase: PTQ19_06030.
- 7,8-Dihydrobiopterin => Tetrahydrobiopterin. Tetrahydrobiopterin + NADP+ <=> 7,8-Dihydrobiopterin + NADPH + H+ (R11765, EC 1.5.1.3). Catalysed by dihydrofolate reductase: PTQ19_06030.
- Chorismate => 4-Amino-4-deoxychorismate. Chorismate + L-Glutamine <=> 4-Amino-4-deoxychorismate + L-Glutamate (R01716, EC 2.6.1.85). Catalysed by para-aminobenzoate synthetase component II: PTQ19_00120; para-aminobenzoate synthetase: PTQ19_08915.
- 4-Amino-4-deoxychorismate => 4-Aminobenzoate. 4-Amino-4-deoxychorismate <=> 4-Aminobenzoate + Pyruvate (R05553, EC 4.1.3.38). Catalysed by 4-amino-4-deoxychorismate lyase: PTQ19_11600.
- THF-polyglutamate <=> THF-polyglutamate. ATP + THF-polyglutamate(n) + L-Glutamate <=> ADP + Orthophosphate + THF-polyglutamate(n+1) (R04241, EC 6.3.2.17). Catalysed by dihydrofolate synthase / folylpolyglutamate synthase: PTQ19_09040.
